Gut microbiome atlas model msp_0911: Folate biosynthesis
Organism: unclassified Clostridiales 4 (metagenomic species pangenome msp_0911)
4 reactions.
The model file names no subsystems; reactions are grouped by the subsystem or pathway that their identifiers have in BiGG, VMH, KEGG or MetaCyc, so a group may be only a fragment of its pathway.

1. Tetrahydrofolate:L-glutamate gamma-ligase (ADP-forming) (rxn00689), EC 6.3.2.17
   ATP + L-Glutamate + Tetrahydrofolate -> ADP + Phosphate + H+ + THF-L-glutamate  (cytosol)

2. 7,8-dihydropteroate:L-glutamate ligase (ADP-forming) (rxn01603), EC 6.3.2.12, 6.3.2.17
   ATP + L-Glutamate + Dihydropteroate -> ADP + Phosphate + H+ + Dihydrofolate  (cytosol)

3. 2-Amino-4-hydroxy-6-(erythro-1,2,3-trihydroxypropyl) (rxn02986), EC 4.2.3.12
   7,8-Dihydroneopterin 3'-triphosphate <-> H+ + Triphosphate + 6-Pyruvoyltetrahydropterin  (cytosol)

4. 2-Amino-4-hydroxy-6-(erythro-1,2,3-trihydroxypropyl) (rxn03167), EC 3.1.3.1
   3 H2O + 7,8-Dihydroneopterin 3'-triphosphate -> 3 Phosphate + 3 H+ + Dihydroneopterin  (cytosol)